One subsystem of EMBL GEMs Thermosyntropha lipolytica DSM 11003, a genome-scale metabolic model of Thermosyntropha lipolytica DSM 11003: 3 reactions and 3 genes.
The model file names no subsystems; reactions are grouped by the subsystem or pathway that their identifiers have in BiGG, VMH, KEGG or MetaCyc, so a group may be only a fragment of its pathway.

reaction | equation | compartment | EC | gene rule | PMID
DCMP deaminase | DCMP + H+ + H2O <-> DUMP + Ammonium | cytosol | 3.5.4.12 | WP_073091801.1 | -
Pyrimidine-nucleoside phosphorylase (cytosine) | Cytosine + Alpha-D-Ribose 1-phosphate -> Cytidine + Phosphate | cytosol | 2.4.2.2 | WP_073093506.1 | -
Uridine kinase (ITP:Uridine) | ITP + Uridine -> H+ + IDP + UMP | cytosol | 2.7.1.48 | WP_073089313.1 | -

Subsystem: Pyrimidine metabolism